Organism: Sinomicrobium oceani. Proteins placed by automatic annotation (unreviewed entries).

Sub-pathway: L-lysine from L-alpha-aminoadipate (fungal route)
Step 3 of 3: saccharopine dehydrogenase (NAD(+), L-lysine-forming) (EC 1.5.1.7). Genes: SAMN02927921_04053 (A0A1K1RVY8)
  L-saccharopine + NAD(+) + H2O = L-lysine + 2-oxoglutarate + NADH + H(+) [RHEA:12440]

Pathway: L-lysine biosynthesis via AAA pathway (amino-acid biosynthesis) in Sinomicrobium oceani.
